Organism: Edolisoma coerulescens. Proteins placed by automatic annotation (unreviewed entries).

Sub-pathway: (R)-noradrenaline from dopamine
Step 1 of 1: dopamine beta-monooxygenase (EC 1.14.17.1). Genes: Dbh (EDOCOE_R07768, A0A7K9NMX3)
  dopamine + 2 L-ascorbate + O2 = (R)-noradrenaline + 2 monodehydro-L-ascorbate radical + H2O [RHEA:19117]

Pathway: (R)-noradrenaline biosynthesis (catecholamine biosynthesis) in Edolisoma coerulescens.
